Organism: Lonicera japonica
Source: MapMan bin assignment (PLAZA 5.0)

Genes assigned to this bin (1):
- Lj4A222T50

MapMan bin: Protein homeostasis > ubiquitin-proteasome system > 26S proteasome > 20S core particle > alpha-type components > component alpha type-4
Identifier: 19.2.5.1.1.4
Parent bin: Protein homeostasis > ubiquitin-proteasome system > 26S proteasome > 20S core particle > alpha-type components
